Pathway: Chlorocyclohexane and chlorobenzene degradation - Nocardioidaceae bacterium TYQ2
KEGG pathway nbt00361
Organism: Nocardioidaceae bacterium TYQ2 (Prokaryotes > Bacteria > Actinomycetota > unclassified Nocardioidaceae)
Genes are placed on KEGG's reference pathway by orthology. The organism may not use every step.
Class: Metabolism > Xenobiotics biodegradation and metabolism

## Reactions
- 1,3,4,6-Tetrachloro-1,4-cyclohexadiene => 2,4,5-Trichloro-2,5-cyclohexadiene-1-ol. 1,3,4,6-Tetrachloro-1,4-cyclohexadiene + H2O <=> 2,4,5-Trichloro-2,5-cyclohexadiene-1-ol + Hydrochloric acid (R05369, EC 3.8.1.5). Catalysed by haloalkane dehalogenase: KLP28_04805, KLP28_14170.
- 2,4,5-Trichloro-2,5-cyclohexadiene-1-ol => 2,5-Dichloro-2,5-cyclohexadiene-1,4-diol. 2,4,5-Trichloro-2,5-cyclohexadiene-1-ol + H2O <=> 2,5-Dichloro-2,5-cyclohexadiene-1,4-diol + Hydrochloric acid (R05370, EC 3.8.1.5). Catalysed by haloalkane dehalogenase: KLP28_04805, KLP28_14170.
- 2,5-Dichloro-carboxymethylenebut-2-en-4-olide => 2,5-Dichloro-4-oxohex-2-enedioate. 2,5-Dichloro-carboxymethylenebut-2-en-4-olide + H2O <=> 2,5-Dichloro-4-oxohex-2-enedioate (R06835, EC 3.1.1.45). Catalysed by carboxymethylenebutenolidase: KLP28_02125.
- Chloroacetic acid => Glycolate. Chloroacetic acid + H2O <=> Glycolate + Hydrochloric acid (R05287, EC 3.8.1.2). Catalysed by 2-haloacid dehalogenase: KLP28_07015, KLP28_08765.
- cis-2-Chloro-4-carboxymethylenebut-2-en-1,4-olide => 2-Chloromaleylacetate. cis-2-Chloro-4-carboxymethylenebut-2-en-1,4-olide + H2O <=> 2-Chloromaleylacetate (R05511, EC 3.1.1.45). Catalysed by carboxymethylenebutenolidase: KLP28_02125.
- trans-4-Carboxymethylenebut-2-en-4-olide => 2-Maleylacetate. trans-4-Carboxymethylenebut-2-en-4-olide + H2O <=> 2-Maleylacetate (R06838, EC 3.1.1.45). Catalysed by carboxymethylenebutenolidase: KLP28_02125.
- cis-4-Carboxymethylenebut-2-en-4-olide => 2-Maleylacetate. cis-4-Carboxymethylenebut-2-en-4-olide + H2O <=> 2-Maleylacetate (R03893, EC 3.1.1.45). Catalysed by carboxymethylenebutenolidase: KLP28_02125.
- Protoanemonin => cis-Acetylacrylate. Protoanemonin + H2O <=> cis-Acetylacrylate (R05510, EC 3.1.1.45). Catalysed by carboxymethylenebutenolidase: KLP28_02125.
- beta-1,2,3,4,5,6-Hexachlorocyclohexane => beta-2,3,4,5,6-Pentachlorocyclohexanol. beta-1,2,3,4,5,6-Hexachlorocyclohexane + H2O <=> beta-2,3,4,5,6-Pentachlorocyclohexanol + Hydrochloric acid (R07669, EC 3.8.1.5). Catalysed by haloalkane dehalogenase: KLP28_04805, KLP28_14170.
- beta-2,3,4,5,6-Pentachlorocyclohexanol => beta-2,3,5,6-Tetrachloro-1,4-cyclohexanediol. beta-2,3,4,5,6-Pentachlorocyclohexanol + H2O <=> beta-2,3,5,6-Tetrachloro-1,4-cyclohexanediol + Hydrochloric acid (R07670, EC 3.8.1.5). Catalysed by haloalkane dehalogenase: KLP28_04805, KLP28_14170.
- 2,3,5-Trichlorodienelactone => 2,3,5-Trichloromaleylacetate. 2,3,5-Trichlorodienelactone + H2O <=> 2,3,5-Trichloromaleylacetate (R09136, EC 3.1.1.45). Catalysed by carboxymethylenebutenolidase: KLP28_02125.
